# Butanoate metabolism - Pyxidicoccus parkwayensis
KEGG pathway ppak00650
Organism: Pyxidicoccus parkwayensis (Prokaryotes > Bacteria > Myxococcota > Pyxidicoccus)
Projected from a reference pathway through KEGG orthologs, so not all of it need apply to this organism.
Only part of this genome's gene assignments is listed here.
Class: Metabolism > Carbohydrate metabolism

[Reactions]
  Acetyl-CoA <=> Acetoacetyl-CoA. 2 Acetyl-CoA <=> CoA + Acetoacetyl-CoA (R00238, EC 2.3.1.9). Catalysed by acetyl-CoA C-acetyltransferase: JY651_40625.
  4-Aminobutanoate <=> Succinate semialdehyde. 4-Aminobutanoate + 2-Oxoglutarate <=> Succinate semialdehyde + L-Glutamate (R01648, EC 2.6.1.19). Catalysed by 4-aminobutyrate aminotransferase: JY651_25680.
  Succinate <=> Fumarate. Quinone + Succinate <=> Hydroquinone + Fumarate (R02164, EC 1.3.5.1). Catalysed by succinate dehydrogenase flavoprotein subunit: sdhA (JY651_16875); succinate dehydrogenase iron-sulfur subunit: sdhB (JY651_16870).
  Pyruvate => (S)-2-Acetolactate. (S)-2-Acetolactate + CO2 <=> 2 Pyruvate (R00226, EC 2.2.1.6). Catalysed by acetolactate synthase I/II/III large subunit: JY651_22750.
  Crotonoyl-CoA <=> (S)-3-Hydroxybutanoyl-CoA. (S)-3-Hydroxybutanoyl-CoA <=> Crotonoyl-CoA + H2O (R03026, EC 4.2.1.150). Catalysed by short-chain-enoyl-CoA hydratase: JY651_15015.
